Staphylococcus pseudintermedius AI14
====================================

Carbohydrate-active enzymes of this genome, by CAZy family (locus or protein name [GenBank protein]).
Taxonomy ID: 283734
Lineage: cellular organisms; Bacteria; Bacillati; Bacillota; Bacilli; Caryophanales; Staphylococcaceae; Staphylococcus; Staphylococcus intermedius group
Glycoside Hydrolases (GH) in 17 proteins; GlycosylTransferases (GT) in 24 proteins; Carbohydrate Esterases (CE) in 2 proteins; Carbohydrate-Binding Modules (CBM) in 4 proteins

GH1
  DNJ55_08340 [QDX61102.1]
  DNJ55_11225 (LacG) [QDX60779.1]
GH2
  DNJ55_09345 [QDX60437.1]
GH4
  DNJ55_07300 [QDX60060.1]
GH13
  DNJ55_07080 (TreC) [QDX60019.1]
  DNJ55_08580 [QDX60293.1]
GH20
  DNJ55_08805 [QDX60333.1]
GH23
  DNJ55_06095 [QDX59861.1]
GH32
  DNJ55_12045 [QDX60915.1]
GH35
  DNJ55_08700 [QDX60314.1]
GH73
  DNJ55_00125 [QDX58745.1]
  DNJ55_10685 [QDX60680.1]
  DNJ55_04045 [QDX59485.1]
  DNJ55_09595 [QDX60482.1]
GH101
  DNJ55_08675 [QDX60309.1]
GHnc
  DNJ55_09850 [QDX60528.1]
GT2
  DNJ55_09645 [QDX60492.1]
  DNJ55_04010 [QDX59479.1]
  DNJ55_05405 [QDX59732.1]
  DNJ55_08825 (PgaC) [QDX60337.1]
  DNJ55_05330 [QDX59718.1]
  DNJ55_09640 [QDX60491.1]
GT4
  DNJ55_09660 [QDX60495.1]
  DNJ55_10360 [QDX60620.1]
  DNJ55_03995 [QDX59476.1]
  DNJ55_09650 [QDX60493.1]
  DNJ55_01975 (BshA) [QDX59095.1]
  DNJ55_03980 [QDX59473.1]
  DNJ55_09010 (GtfA) [QDX60373.1]
  DNJ55_09320 [QDX60432.1]
GT8
  DNJ55_09015 (GtfB) [QDX60374.1]
GT26
  DNJ55_05765 [QDX59797.1]
GT28
  DNJ55_02135 [QDX59125.1]
  DNJ55_04370 [QDX59537.1]
GT51
  DNJ55_00325 [QDX58785.1]
  DNJ55_12435 [QDX60988.1]
  DNJ55_02015 [QDX59103.1]
GT119
  DNJ55_11800 [QDX60877.1]
  DNJ55_03675 [QDX59415.1]
GTnc
  DNJ55_05450 [QDX59740.1]
CE4
  DNJ55_08815 (IcaB) [QDX60335.1]
CE9
  DNJ55_08725 (NagA) [QDX60319.1]
CBM40+GH33
  DNJ55_03300 [QDX59348.1]
CBM50
  DNJ55_01875 (EbpS) [QDX59076.1]
CBM50+CBM50
  DNJ55_05620 [QDX59770.1]
CBM50+CBM50+CBM50
  DNJ55_07185 [QDX60039.1]